Target: Tbc1d24
Organism: Mus musculus (translated from human by orthology)
Evidence: text mining, prediction, high-throughput screens or automatic expansion of pathway diagrams; not curated as such by hand
Identifier: Q3UUG6
Protein name: TBC1 domain family member 24

Text-mined or predicted regulation:
Transcription factors without a cited paper, each regulates transcription of Tbc1d24: Bhlhe22, Foxp2, Hmgn3, Maz, Mycn, Neurod1, Nrf1, Thap1, Zeb1 [ReMap, DoRothEA confidence D]; Cebpa, Ctcf, Egr1, Foxa1, Foxp1, Hnf4a, Mitf, Tfap2c, Znf263 [PAZAR, DoRothEA confidence D]; Klf9 [HOCOMOCO, ReMap, DoRothEA confidence C]